Chorismate biosynthesis in Helicobacter cetorum MIT 99-5656

Class: Metabolic intermediate biosynthesis. Proteins placed by automatic annotation (unreviewed entries).

Sub-pathway: chorismate from D-erythrose 4-phosphate and phosphoenolpyruvate
Step 2 of 7: 3-dehydroquinate synthase (EC 4.2.3.4). Genes: aroB (HCD_02300, I0ERB1)
  7-phospho-2-dehydro-3-deoxy-D-arabino-heptonate = 3-dehydroquinate + phosphate [RHEA:21968]
Step 3 of 7: 3-dehydroquinate dehydratase (EC 4.2.1.10). Genes: aroQ (HCD_06155, I0ETG4)
  3-dehydroquinate = 3-dehydroshikimate + H2O [RHEA:21096]
Step 4 of 7: shikimate dehydrogenase (NADP(+)) (EC 1.1.1.25). Genes: aroE (HCD_00355, I0EQ84)
  shikimate + NADP(+) = 3-dehydroshikimate + NADPH + H(+) [RHEA:17737]
Step 5 of 7: shikimate kinase (EC 2.7.1.71). Genes: aroK (HCD_03145, I0ERS6)
  shikimate + ATP = 3-phosphoshikimate + ADP + H(+) [RHEA:13121]
Step 6 of 7: 3-phosphoshikimate 1-carboxyvinyltransferase (EC 2.5.1.19). Genes: aroA (HCD_02650, I0ERH9)
  3-phosphoshikimate + phosphoenolpyruvate = 5-O-(1-carboxyvinyl)-3-phosphoshikimate + phosphate [RHEA:21256]
Step 7 of 7: chorismate synthase (EC 4.2.3.5). Genes: aroC (HCD_05270, I0ESY7)
  5-O-(1-carboxyvinyl)-3-phosphoshikimate = chorismate + phosphate [RHEA:21020]
